A KEGG organism pathway
Organism: Hipposideros armiger (great roundleaf bat) (Eukaryotes > Animals > Mammals > Chiroptera)
Genes are placed on KEGG's reference pathway by orthology. The organism may not use every step.

## Genes
* FUT8 (109382084): alpha-(1,6)-fucosyltransferase [K00717; EC 2.4.1.68]
* B3GNT2 (109377910): N-acetyllactosaminide beta-1,3-N-acetylglucosaminyltransferase 2 [K00741; EC 2.4.1.149]
* ST3GAL1 (109387429): CMP-N-acetylneuraminate-beta-galactosamide- alpha-2,3-sialyltransferase 1 [K00780; EC 2.4.3.2, 2.4.3.4]
* ST3GAL3 (109383404): CMP-N-acetylneuraminate-beta-1,4-galactoside alpha-2,3-sialyltransferase isoform X1 [K00781; EC 2.4.3.6]
* CHST1 (109390240): carbohydrate sulfotransferase 1 [K01022; EC 2.8.2.21]
* ST3GAL2 (109388875): CMP-N-acetylneuraminate-beta-galactosamide- alpha-2,3-sialyltransferase 2 [K03368; EC 2.4.3.2, 2.4.3.4]
* CHST2 (109390473): carbohydrate sulfotransferase 2 [K04745; EC 2.8.2.-]
* CHST4 (109388651): carbohydrate sulfotransferase 4 isoform X1 [K04746; EC 2.8.2.-]
* B4GALT1 (109371790): beta-1,4-galactosyltransferase 1 [K07966; EC 2.4.1.22, 2.4.1.90, 2.4.1.38, 2.4.1.-]
* B4GALT2 (109383427): beta-1,4-galactosyltransferase 2 [K07967; EC 2.4.1.22, 2.4.1.90, 2.4.1.38, 2.4.1.-]
* B4GALT3 (109376935): beta-1,4-galactosyltransferase 3 [K07968; EC 2.4.1.90, 2.4.1.38, 2.4.1.-]
* B4GALT4 (109386911): beta-1,4-galactosyltransferase 4 isoform X1 [K07969; EC 2.4.1.90, 2.4.1.275, 2.4.1.-]
* B3GNT7 (109373825): UDP-GlcNAc:betaGal beta-1,3-N-acetylglucosaminyltransferase 7 [K09664; EC 2.4.1.-]
* CHST6 (109384773): carbohydrate sulfotransferase 6 isoform X1 [K09671; EC 2.8.2.-]

The pathway described above: Glycosaminoglycan biosynthesis - keratan sulfate - Hipposideros armiger (great roundleaf bat)
KEGG pathway hai00533
Class: Metabolism > Glycan biosynthesis and metabolism

Keratan sulfate (KS) is a glycosaminoglycan with the basic disaccharide unit of N-acetyllactosamine, Gal(b1-4)GlcNAc(b1-3), with sulfate esters at C-6 of GlcNAc and Gal residues. There are two types of KS distinguished by the protein linkage: type I for N-linked via the N-glycan core structure and type II for O-linked via the O-glycan core 2 structure.
